Organism: Triticum dicoccoides

Inferred computationally, by protein orthology, from the curated rice pathway; names of forms and residue numbers follow that pathway's proteins.

Steps in order:

1. Formation of GABA
L-Glu -> CO2 + GABA
Compartment: cytosol
Enzyme or catalyst: Homologues of Glutamate decarboxylase, glutamate decarboxylase activity (EC 4.1.1.15)
Where:
  L-Glu = L-glutamate(1-)
  GABA = gamma-aminobutyric acid zwitterion
  Homologues of Glutamate decarboxylase = any of TRIDC3BG084120, LOC119274401, LOC119266676
Next: step 2

2. Formation of succinic semialdehyde
GABA + PYR -> L-Ala + SUCCSA
Compartment: mitochondrial matrix
Enzyme or catalyst: GABA-T [mitochondrion], 4-aminobutyrate:pyruvate transaminase activity (EC 2.6.1.96)
Where:
  PYR = pyruvate
  L-Ala = L-alanine zwitterion
  SUCCSA = 4-oxobutanoate
  GABA-T = any of Homologues of GABA-T1, Homologues of GABA-T3
  Homologues of GABA-T1 = any of LOC119356197, LOC119365356
  Homologues of GABA-T3 = any of LOC119330264, TRIDC7BG040470
Next: step 3

3. Formation of succinate
H2O + NAD+ [mitochondrial matrix] + SUCCSA [mitochondrial matrix] -> SUCCA [mitochondrial matrix] + NADH [mitochondrial matrix]
Enzyme or catalyst: Homologues of Succinate-semialdehyde dehydrogenase [mitochondrion], succinate-semialdehyde dehydrogenase (NAD+) activity (EC 1.2.1.24)
Where:
  SUCCA = succinate(2-)
  Homologues of Succinate-semialdehyde dehydrogenase = any of TRIDC6BG027460, TRIDC6AG021760

Genes (9): LOC119266676, LOC119274401, LOC119330264, LOC119356197, LOC119365356, TRIDC3BG084120, TRIDC6AG021760, TRIDC6BG027460, TRIDC7BG040470

These steps make up the pathway: Glutamate degradation
Plant Reactome R-TDI-1119458; GO: GABA shunt (GO:0006540)

Part of: Amino acid catabolism